Base excision repair - Perca fluviatilis (European perch)
KEGG pathway pflt03410
Organism: Perca fluviatilis (European perch) (Eukaryotes > Animals > Fishes > other Teleostei)
Derived from the reference map by orthology, which does not show that the pathway is active here.
Only part of this genome's gene assignments is listed here.
Class: Genetic Information Processing > Replication and repair

Base excision repair (BER) is the predominant DNA damage repair pathway for the processing of small base lesions, derived from oxidation and alkylation damages. BER is normally defined as DNA repair initiated by lesion-specific DNA glycosylases and completed by either of the two sub-pathways: short-patch BER where only one nucleotide is replaced and long-patch BER where 2-13 nucleotides are replaced. Each sub-pathway of BER relies on the formation of protein complexes that assemble at the site of the DNA lesion and facilitate repair in a coordinated fashion. This process of complex formation appears to provide an increase in specificity and efficiency to the BER pathway, thereby facilitating the maintenance of genome integrity by preventing the accumulation of highly toxic repair intermediates.

## Genes
pole (120560148): DNA polymerase epsilon subunit 1 [K02324; EC 2.7.7.7]
pole2 (120548793): DNA polymerase epsilon subunit 2 [K02325; EC 2.7.7.7]
pole3 (120556017): DNA polymerase epsilon subunit 3 [K02326; EC 2.7.7.7]
pold1 (120574007): DNA polymerase delta subunit 1 [K02327; EC 2.7.7.7]
pold2 (120560206): DNA polymerase delta subunit 2 [K02328]
polb (120561278): DNA polymerase beta [K02330; EC 2.7.7.7, 4.2.99.-]
polg (120563921): DNA polymerase gamma 1 [K02332; EC 2.7.7.7]
poll (120564875): DNA polymerase lambda [K03512; EC 2.7.7.7, 4.2.99.-]
unga (120560748): uracil-DNA glycosylase [K03648; EC 3.2.2.27]
mpg (120573842): DNA-3-methyladenine glycosylase [K03652; EC 3.2.2.21]
fen1 (120552051): flap endonuclease-1 [K04799; EC 3.1.-.-]
zgc:110269 (120567982): flap endonuclease-1 [K04799; EC 3.1.-.-]
pcna (120560306): proliferating cell nuclear antigen [K04802]
120575252: bifunctional polynucleotide phosphatase/kinase [K08073; EC 3.1.3.32, 2.7.1.78]
neil3 (120567092): endonuclease VIII-like 3 [K10569; EC 3.2.2.-, 4.2.99.18]
lig1 (120568892): DNA ligase 1 [K10747; EC 6.5.1.1, 6.5.1.6, 6.5.1.7]
rfc1 (120560663): replication factor C subunit 1 [K10754]
rfc2 (120559477): replication factor C subunit 2/4 [K10755]
rfc4 (120565824): replication factor C subunit 2/4 [K10755]
rfc3 (120543714): replication factor C subunit 3/5 [K10756]
rfc5 (120560822): replication factor C subunit 3/5 [K10756]
apex1 (120553805): AP endonuclease 1 [K10771; EC 3.1.11.2]
lig3 (120544678): DNA ligase 3 [K10776; EC 6.5.1.1]
parp3 (120558096): protein mono-ADP-ribosyltransferase 3/4 [K10798; EC 2.4.2.-]
hmgb1a (120543569): high mobility group protein B1 [K10802]
hmgb1b (120546617): high mobility group protein B1 [K10802]
xrcc1 (120562872): DNA-repair protein XRCC1 [K10803]
tdp1 (120555194): tyrosyl-DNA phosphodiesterase 1 [K10862; EC 3.1.4.-]
aptx (120562491): aprataxin [K10863; EC 3.6.1.70, 3.6.1.71, 3.6.1.72]
adprs (120549256): poly(ADP-ribose) glycohydrolase ARH3 [K11687; EC 3.2.1.143]
tdg.1 (120564349): thymine-DNA glycosylase [K20813; EC 3.2.2.29]
parp1 (120546572): poly [ADP-ribose] polymerase 1 [K24070; EC 2.4.2.30]
parp2 (120568442): poly [ADP-ribose] polymerase 2 [K28005; EC 2.4.2.30]
